CTP biosynthesis via salvage pathway in Brevibacterium iodinum ATCC 49514

Class: Pyrimidine metabolism. Proteins placed by automatic annotation (unreviewed entries).

Sub-pathway: CTP from cytidine
Step 1 of 3: uridine/cytidine kinase (EC 2.7.1.48). Genes: BI49514_02782 (A0A2H1K813)
  cytidine + ATP = CMP + ADP + H(+) [RHEA:24674]
  uridine + ATP = UMP + ADP + H(+) [RHEA:16825]
